Ubiquinone and other terpenoid-quinone biosynthesis - Pangasianodon hypophthalmus (striped catfish)
KEGG pathway phyp00130
Organism: Pangasianodon hypophthalmus (striped catfish) (Eukaryotes > Animals > Fishes > Siluriformes)
Projected from a reference pathway through KEGG orthologs, so not all of it need apply to this organism.
Class: Metabolism > Metabolism of cofactors and vitamins

[Ubiquinone biosynthesis, eukaryotes, 4-hydroxybenzoate + polyprenyl-PP => ubiquinone (module M00128, complete in this genome)]
1) 4-Hydroxybenzoate + all-trans-Polyprenyl diphosphate => 4-Hydroxy-3-polyprenylbenzoate. all-trans-Polyprenyl diphosphate + 4-Hydroxybenzoate <=> 4-Hydroxy-3-polyprenylbenzoate + Diphosphate (R05000, EC 2.5.1.39). Catalysed by 4-hydroxybenzoate polyprenyltransferase: coq2 (113537183).
2) 4-Hydroxy-3-polyprenylbenzoate => 3,4-Dihydroxy-5-polyprenylbenzoate. 4-Hydroxy-3-polyprenylbenzoate + 2 Reduced [2Fe-2S] ferredoxin + Oxygen + 2 H+ <=> 3,4-Dihydroxy-5-polyprenylbenzoate + 2 Oxidized [2Fe-2S] ferredoxin + H2O (R08770, EC 1.14.15.45). Catalysed by 4-hydroxy-3-polyprenylbenzoate 5-hydroxylase / 2-methoxy-6-polyprenylphenol 4-hydroxylase: coq6 (113538696).
3) 3,4-Dihydroxy-5-polyprenylbenzoate => 3-Methoxy-4-hydroxy-5-polyprenylbenzoate. 3,4-Dihydroxy-5-polyprenylbenzoate + S-Adenosyl-L-methionine <=> 3-Methoxy-4-hydroxy-5-polyprenylbenzoate + S-Adenosyl-L-homocysteine (R08771, EC 2.1.1.114). Catalysed by polyprenyldihydroxybenzoate methyltransferase / 3-demethylubiquinol 3-O-methyltransferase: coq3 (113543171).
4) 3-Methoxy-4-hydroxy-5-polyprenylbenzoate => 2-Polyprenyl-6-methoxyphenol. 3-Methoxy-4-hydroxy-5-polyprenylbenzoate <=> 2-Polyprenyl-6-methoxyphenol + CO2 (R08772, EC 4.1.1.130). Catalysed by 4-hydroxy-3-methoxy-5-polyprenylbenzoate decarboxylase: coq4 (113531131).
5) 2-Polyprenyl-6-methoxyphenol => 2-Methoxy-6-all-trans-polyprenyl-1,4-benzoquinol. 2-Polyprenyl-6-methoxyphenol + 2 Reduced [2Fe-2S] ferredoxin + Oxygen + 2 H+ <=> 2-Methoxy-6-all-trans-polyprenyl-1,4-benzoquinol + 2 Oxidized [2Fe-2S] ferredoxin + H2O (R13426, EC 1.14.15.46). Catalysed by 4-hydroxy-3-polyprenylbenzoate 5-hydroxylase / 2-methoxy-6-polyprenylphenol 4-hydroxylase: coq6.
6) 2-Methoxy-6-all-trans-polyprenyl-1,4-benzoquinol => 5-Methoxy-2-methyl-3-(all-trans-polyprenyl)benzene-1,4-diol. S-Adenosyl-L-methionine + 2-Methoxy-6-all-trans-polyprenyl-1,4-benzoquinol <=> S-Adenosyl-L-homocysteine + 5-Methoxy-2-methyl-3-(all-trans-polyprenyl)benzene-1,4-diol (R09737, EC 2.1.1.201). Catalysed by 2-methoxy-6-polyprenyl-1,4-benzoquinol methylase: coq5 (113536936).
7) 5-Methoxy-2-methyl-3-(all-trans-polyprenyl)benzene-1,4-diol <=> 2-Polyprenyl-3-methyl-6-methoxy-1,4-benzoquinone. Reaction R13456. No gene is listed for this step.
8) 2-Polyprenyl-3-methyl-6-methoxy-1,4-benzoquinone => 2-Polyprenyl-3-methyl-5-hydroxy-6-methoxy-1,4-benzoquinone. 2-Polyprenyl-3-methyl-6-methoxy-1,4-benzoquinone + NADH + Oxygen <=> 2-Polyprenyl-3-methyl-5-hydroxy-6-methoxy-1,4-benzoquinone + NAD+ + H2O (R13408, EC 1.14.13.253). Catalysed by 3-demethoxyubiquinone 3-hydroxylase (NADH): coq7 (113538406).
9) 2-Polyprenyl-3-methyl-5-hydroxy-6-methoxy-1,4-benzoquinone <=> Ubiquinone. 2-Polyprenyl-3-methyl-5-hydroxy-6-methoxy-1,4-benzoquinone + S-Adenosyl-L-methionine <=> Ubiquinone + S-Adenosyl-L-homocysteine (R08781, EC 2.1.1.64). Catalysed by polyprenyldihydroxybenzoate methyltransferase / 3-demethylubiquinol 3-O-methyltransferase: coq3.

[Further reactions]
  5-Methoxy-2-methyl-3-(all-trans-polyprenyl)benzene-1,4-diol => 3-Demethylubiquinol. 5-Methoxy-2-methyl-3-(all-trans-polyprenyl)benzene-1,4-diol + Reduced acceptor + Oxygen <=> 3-Demethylubiquinol + Acceptor + H2O (R12067, EC 1.14.99.60). Catalysed by 3-demethoxyubiquinol 3-hydroxylase: coq7.
  Phylloquinol => Vitamin K1 epoxide. Gla protein + Vitamin K1 epoxide + H2O <=> Gla protein precursor + Phylloquinol + CO2 + Oxygen (R05144, EC 4.1.1.90). Catalysed by vitamin K-dependent gamma-carboxylase: ggcx (113544161).
  Vitamin K1 epoxide => Phylloquinone. Phylloquinone + Oxidized dithiothreitol + H2O <=> Vitamin K1 epoxide + Dithiothreitol (R03511, EC 1.17.4.4). Catalysed by vitamin-K-epoxide reductase (warfarin-sensitive): vkorc1 (113527539), vkorc1l1 (113531399).
  Links 2-Polyprenyl-3-methyl-6-methoxy-1,4-benzoquinone and 2-Polyprenyl-3-methyl-5-hydroxy-6-methoxy-1,4-benzoquinone. 2-Polyprenyl-3-methyl-6-methoxy-1,4-benzoquinone + Reduced acceptor + Oxygen <=> 2-Polyprenyl-3-methyl-5-hydroxy-6-methoxy-1,4-benzoquinone + Acceptor + H2O (R08775, EC 1.14.13.-). Catalysed by 3-demethoxyubiquinol 3-hydroxylase: coq7.
  Menaquinol => 2,3-Epoxymenaquinone. 2,3-Epoxymenaquinone + Gla protein + H2O <=> Menaquinol + Gla protein precursor + CO2 + Oxygen (R09991, EC 4.1.1.90). Catalysed by vitamin K-dependent gamma-carboxylase: ggcx.
  2,3-Epoxymenaquinone => Menaquinone. 2,3-Epoxymenaquinone + Dithiothreitol <=> Menaquinone + Oxidized dithiothreitol + H2O (R09992, EC 1.17.4.4). Catalysed by vitamin-K-epoxide reductase (warfarin-sensitive): vkorc1, vkorc1l1.
  L-Tyrosine => 3-(4-Hydroxyphenyl)pyruvate. L-Tyrosine + 2-Oxoglutarate <=> 3-(4-Hydroxyphenyl)pyruvate + L-Glutamate (R00734, EC 2.6.1.5). Catalysed by tyrosine aminotransferase: tat (113534303).
  3-(4-Hydroxyphenyl)pyruvate => Homogentisate. 3-(4-Hydroxyphenyl)pyruvate + Oxygen <=> Homogentisate + CO2 (R02521, EC 1.13.11.27). Catalysed by 4-hydroxyphenylpyruvate dioxygenase: hpda (113531043), hpdb (113546108).
  2-Hexaprenyl-3-methyl-5-hydroxy-6-methoxy-1,4-benzoquinone => Ubiquinone. 2-Hexaprenyl-3-methyl-5-hydroxy-6-methoxy-1,4-benzoquinone + S-Adenosyl-L-methionine <=> Ubiquinone-6 + S-Adenosyl-L-homocysteine (R02175, EC 2.1.1.64). Catalysed by polyprenyldihydroxybenzoate methyltransferase / 3-demethylubiquinol 3-O-methyltransferase: coq3.
  S-Adenosyl-L-methionine + 3-Demethylubiquinone-9 <=> S-Adenosyl-L-homocysteine + Ubiquinone-9 (R07235, EC 2.1.1.64). Catalysed by polyprenyldihydroxybenzoate methyltransferase / 3-demethylubiquinol 3-O-methyltransferase: coq3.
  2-Polyprenyl-6-methoxyphenol + Oxygen <=> 2-Polyprenyl-6-methoxy-1,4-benzoquinone + H2O (R08773, EC 1.14.13.-). Catalysed by 4-hydroxy-3-polyprenylbenzoate 5-hydroxylase / 2-methoxy-6-polyprenylphenol 4-hydroxylase: coq6.
  2-Polyprenyl-6-methoxy-1,4-benzoquinone + S-Adenosyl-L-methionine <=> 2-Polyprenyl-3-methyl-6-methoxy-1,4-benzoquinone + S-Adenosyl-L-homocysteine (R08774). Catalysed by 2-methoxy-6-polyprenyl-1,4-benzoquinol methylase: coq5.

[Modules complete in this genome]
  Ubiquinone biosynthesis, eukaryotes, 4-hydroxybenzoate + polyprenyl-PP => ubiquinone (M00128)
